EMBL GEMs Paracoccus aminophilus JCM 7686: NAD Metabolism
Organism: Paracoccus aminophilus JCM 7686
5 reactions and 3 genes.
The model file names no subsystems; reactions are grouped by the subsystem or pathway that their identifiers have in BiGG, VMH, KEGG or MetaCyc, so a group may be only a fragment of its pathway.

reaction | equation | compartment | EC | gene rule | PMID
NADS2: Nicotinate-mononucleotide adenylyltransferase | ATP + Deamino-NAD+ + L-Glutamine + H2O → AMP + L-Glutamate + H+ + NAD+ + Diphosphate | cytosol | 6.3.5.1 | WP_020951783.1 | -
NMNHYD: Nicotinamide ribonucleotide phosphohydrolase | H2O + NMN → Phosphate + N Ribosylnicotinamide C11H15N2O5 | cytosol | 3.1.3.5 | WP_020951460.1 | -
PNP: Purine nucleoside phosphorylase | Phosphate + N Ribosylnicotinamide C11H15N2O5 ⇌ H+ + Nicotinamide + Alpha-D-Ribose 1-phosphate | cytosol | 2.4.2.1 | WP_020951362.1 | -
NICRNS: Nicotinate D-ribonucleotide synthase (ATP) | ATP + Nicotinate D-ribonucleoside → ADP + H+ + Nicotinate D-ribonucleotide | cytosol | 2.7.1.173 | WP_020951460.1 | -
NT5C: 5'-nucleotidase | H2O + Nicotinate D-ribonucleotide → Phosphate + Nicotinate D-ribonucleoside | cytosol | 3.1.3.5 | - | -

Genes: WP_020951783.1, WP_020951460.1, WP_020951362.1